Biosynthesis of secondary metabolites" in Komagataella pastoris (genes given as their S. cerevisiae orthologs)
Subsystem of ecModel_batch (Yeast-Species-GEMs, ec_Komagataella_pastoris_GEM), a genome-scale metabolic model of Komagataella pastoris (genes given as their S. cerevisiae orthologs). It holds 3 reactions and 1 gene.

1. L-serine hydro-lyase (adding indole;L-tryptophan-forming) (r_4707), EC 4.2.1.122, 4.2.1.20
   L-serine + indole → H2O + L-tryptophan  (cytoplasm)
   Genes: PAS_chr3_0634

2. "(1S,2R)-1-C-(indol-3-yl)glycerol 3-phosphate D-glyceraldehyde-3-phosphate-lyase" (r_4708), EC 4.1.2.8, 4.2.1.20
   (1S,2R)-1-C-(indol-3-yl)glycerol 3-phosphate → glyceraldehyde 3-phosphate + indole  (cytoplasm)
   Genes: PAS_chr3_0634

3. "(1S,2R)-1-C-(indol-3-yl)glycerol 3-phosphate D-glyceraldehyde-3-phosphate-lyase" (reversible) (r_4708_REV), EC 4.1.2.8, 4.2.1.20
   glyceraldehyde 3-phosphate + indole → (1S,2R)-1-C-(indol-3-yl)glycerol 3-phosphate  (cytoplasm)
   Genes: PAS_chr3_0634